# AGL20 targets (part 3 of 3)

Organism: Arabidopsis thaliana
Source: PlantRegMap

Targets with a motif in open or footprinted chromatin, continued:
AT5G16870, AT3G06480, HVA22C, MIR156c, AT1G67250, AT5G48200, AT4G04960, HTA12, bHLH115, AT4G08170, AT1G35780, AT2G17300, AGL6, AT4G13040, GATL2, AT5G44572, ATERDJ3A, AT2G23120, AT5G45470, AT5G38344, AT5G38990, AT1G72890, emb2458, AAR3, AT3G24615,
AT5G60760, scpl26, CPL3, AT1G27435, AT5G56260, AT5G62150, Mik, HB31, ARI15, AT2G20110, UGT74D1, MORF6, AT1G43690, AT1G79980, BAM6, KEA4, AT5G24840, CDPK9, CSLC6, SRO4, AT1G16810, AT3G29180, AT4G09060, ARF2, PERK12,
AT5G16285, DPMS1, SR34b, WOX12, RTFL11, AT1G14970, AT4G33640, ELF3, SDF2, CDF1, AT2G44760, DAU2, AT5G35320, AT2G22380, AT1G18470, AT1G67480, AT3G22275, AT5G24690, AT3G01890, EB1B, AT1G03520, AT5G56140, AT3G02340, ABC1, RABA1d,
AT5G49700, AT3G45638, AT1G63110, AT1G05950, AT3G57930, GR-RBP5, AT4G31170, MAP2A, AT4G08555, GMII, AT2G44280, BLH4, AT1G18745, LLG1, AT4G39720, BRH1, AT2G46787, AT5G12120, AT5G35580, AT2G19090, AT4G00200, AT5G43460, NAC060, AT3G10200, AT1G78882,
AT4G14746, AT3G61260, SYP43, AT4G13580, SBPASE, mtLPD1, AT1G31240, AT3G57420, AT5G15805, AT5G42940, AT3G56890, AT3G30300, PER1, RGLG1, GRXS13, AT2G15950, AT1G54740, AT5G37280, AT5G41992, NSP1, pEARLI4, CAT2, ALDH3H1, TRM34, AT5G15510,
TNO1, NUDX25, SWI1, AT3G08636, AT2G43240, DOX1, DIN2, AT4G32060, PIP5K6, PRA1.A2, AT5G09880, DUF6, SEX4, CYP711A1, AGP12, ALG12, CID11, AT1G65510, AT2G29310, GSTU26, AT5G13030, AOR, MES11, TOM5, AT5G20840,
AT3G05940, AT3G57110, ABCI19, AT1G56500, TOPP2, AT5G12050, AT1G74790, GATL7, AT1G74830, MYB59, DPE2, AT4G28650, P40, AT5G18490, AT3G29170, AT3G61800, AT5G03820, emb2386, AT1G72170, AT5G15910, MPK9, RAB1A, AT4G02480, AT4G12710, AT3G28900,
AT2G01090, CAO, AT4G09620, AT1G66553, AT5G45428, PDX2, AT5G01380, AT5G53880, PUB9, VDAC1, CYP71A14, LHCA2, PMEAMT, AT5G13090, BEL10, AT3G53680, AT3G04920, TIM44-2, AT1G44608, AT1G79170, AT5G25590, AT5G65925, PRA1.B4, CGL1, AT2G22230,
HSF3, AT3G14172, AT3G10760, AT4G34950, AT2G43390, APG5, UNE5, PAP28, ABCB6, BZIP60, AT1G50650, AK3, AT4G39290, AT2G35730, AT3G59580, LYM3, NRPD7, MIR168a, AT5G07580, APG9, AT1G52347, KUP11, AT1G12120, AT1G03240, AT1G71070,
BGLU16, AT2G22120, AT3G15770, AT5G25265, TCP14, C2, AT2G35680, AT2G16660, AT5G55600, AT1G19650, AT1G06650, BBX19, AT5G54920, AT1G55450, ERD6, AT1G77250, CYP81D5, AT3G08640, JAL33, NIP1;2, AT1G53340, AT4G13200, AT5G62970, AT1G47480, AT3G09870,
AT1G76350, CKA3, AT5G16010, AT2G17975, CYP97A3, SPI, CNGC6, AHL20, WNK1, DTA2, AT1G70944, U3B, PETC, AT1G80720, AT4G15165, AT2G39750, J3, AT3G44800, PLA2-ALPHA, AT2G26920, RAC10, PEX13, ARAB-1, AT1G74510, RALF1,
SAY1, AT1G02180, FLOT1, ATG2, AT4G15070, AT3G27520, GLB3, UGT84A2, AT2G16250, AT5G20500, AT5G48790, AT4G33160, AT3G44010, LOX4, AT1G23110, ADH1, AT5G06265, AT3G03060, CNGC5, AT1G64800, AT5G04390, MAF5, AT3G05230, AT5G01712, AT1G79210,
AT3G04270, PBF1, AT5G57570, ATPI4K ALPHA, AT2G42510, NAC053, AT2G33620, RLK902, RPN13, AT3G53850, NTM1, AT1G12330, DEAR2, AT5G18460, AT1G20100, AT1G52190, AT4G14330, AT5G08520, AT1G63420, AT4G27100, AT1G14650, AT1G55340, AT2G10940, AT5G56560, AT2G38646,
AT3G07660, AT3G15460, RTV1, AT3G02200, EDS5, AT5G21960, WRKY72, PPI2, AT1G59910, AT3G24535, WES1, AT3G61950, AT4G13820, AT3G01160, AT4G35120, AT2G05260, AT5G27860, AT2G28150, DIM1B, CRR1, AT5G15853, EIF4G, AT2G25450, AT4G01915, AT3G54750,
ECT11, DAR6, AT2G28240, SNZ, AT1G70900, AT1G09330, AT4G14270, AT2G21190, WRKY22, ETR1, AT1G72640, AT3G09032, AT3G46080, IQD13, NAC083, CYP86A8, AT1G67930, MLO12, SUT4, AT2G21390, LHCB2.3, DABB1, STI, AT1G71410, ADC2,
THE1, AT4G28200, AT3G04890, AT4G34400, ATERDJ2A, AT1G22900, AT4G32000, AT3G61826, AT2G17990, BAG2, HB-12, AT1G73760, AT1G22330, VAG2, AT5G65400, AT5G47510, AT1G15030, AT1G51055, AT1G25400, MYB37, AT3G18500, AT1G14330, AT1G55830, AT3G26020, AT5G03430,
AT5G23520, TAT7, UGT73B5, AT2G26355, RKP, XDH1, NYE1, AT5G02540, AT3G01015, UBP25, AT1G53100, AT1G55270, TRFL9, AT2G39240, AT3G08930, ELP6, YSL5, IPT2, AT3G10610, HAC1, emb1129, AT5G65560, AT1G75060, TRM12, TFIIB,
AT1G50290, AT2G19160, AT4G39610, AT4G31660, RPA, AT1G19930, AT5G01760, AT4G10060, AT5G40720, AT2G25890, AT1G13240, BAM5, AT1G03270, FQR1, INH3, AT3G03140, AT3G43431, RAP2.2, AT2G46308, AT4G32295, AT3G01580, SDH5, SVR3, AT3G20490, NSF,
AT3G16650, AT5G47830, AT5G55950, AT2G01330, AT3G06142, AT1G74780, AGL92, ALE2, AT5G22850, AT1G69610, AT5G41400, AT5G16070, AT1G07030, HOG1, AT5G19930, PEX22, XRCC3, CYP71B5, AL4, ARI7, UMAMIT42, AT1G69060, SPL9, TBL14, AT1G10590,
AT1G54850, MIR405a, SFC, SPPL4, AT2G32220, AT5G04160, AT1G62370, AT5G16500, AT3G19360, AT1G33490, DL1E, PAD2, AT3G01170, AT1G29980, HB24, AT5G67000, AT2G17705, GAMMA-VPE, AT4G12650, AT1G60670, AT2G46690, E2F1, ABCG11, AT4G23730, TCP10,
AT4G32160, AT3G09020, AT5G51570, TOC34, TCP20, SS1, AT5G57480, XTH28, AT3G15115, AT1G52825, AT2G24380, ROC3, GSTF10, AT4G14620, AT1G15320, AT2G31730, AT4G22360, AT5G55610, SWEET2, AT2G47100, AT5G10310, AT1G03440, CIPK1, AT5G12310, UGT74F2,
YUC3, LRR XI-23, AT3G06840, AT4G18593, maMYB, ATMAP4K ALPHA1, FER3, MSI3, TOC64-III, OASB, AT2G17670, AT5G40340, AT5G04670, AT2G25010, CBF1, AT2G04390, AT3G27770, PDE329, AT2G47950, PMP, AT4G11300, AT1G31850, AT3G47800, AT3G47250, HOS10,
AT1G11880, SAMTL, ckl8, AT3G21215, AT1G04770, UGT73B1, AT4G38480, AT1G14460, GR, AT3G47570, GCT, AT3G50810, ARF4, AT1G28680, EME1B, AT4G33930, VTC2, CSLC04, CRD1, AT2G21430, AT3G45400, AT3G05830, PUM3, PLP9, SDH8,
5PTASE13, SHI, AT4G34140, AT1G29950, AT3G06330, AT1G51400, ZR3, GH9A1, AT5G02480, AR791, PI-4KBETA1, AT1G18610, AT1G35510, AT3G45830, AT3G13062, SUVH4, ATB BETA, ATE1, SPL14, RPL18AA, AT1G22610, RPT1A, MYC3, AT1G60130, SAR1B,
ATSUV3, AT5G38780, GA2, AT2G24600, EXO70D1, AT2G33410, AT2G38610, AT4G27810, RNS2, CRK34, AT1G71970, AT2G20050, RBOHD, AT1G49420, AT2G24692, MAP3KA, AT5G23750, AT1G74770, AT5G03250, AT2G44940, AT2G27800, AT5G57580, AT3G43610, PBA1, AT4G03030,
AT1G77930, AT5G45410, AT1G71980, MMT, AT1G05894, AT5G02640, AT4G33960, MTPA1, AT3G16700, AT2G01600, SEP4, AT2G40765, AT-P4H-1, AT2G30160, SOG1, AT2G35840, TLP3, AT5G22080, ATCES1, AT3G44510, AIR9, AAP7, AT5G11070, AT3G26000, AT5G07940,
AT4G35500, ARF19, DREB2B, AT2G04795, AT5G46260, AT5G07790, AT2G38250, AT5G45290, AT1G10650, PIP1;4, AT4G26582, KCO5, AT2G45290, KCS9, BEE1, ATX1, FT, AT5G65440, NF-YC1, AT1G47740, IAA11, SNL6, EMB2770, cpHsc70-1, AT1G74940,
AT1G68330, JR1, TIL, AT5G42470, AT3G20300, AT3G21000, APG7, AT1G73850, LCB1, AT3G49790, AT3G61680, AT1G27480, PEPKR2, AT2G44640, GSL11, FRB1, NYC1, AT5G18130, BETA-VPE, NUC-L1, AT5G14500, AT3G14860, AT3G19340, SPPA, AT2G39445,
RKF3, AT4G15080, AT5G41760, MSRB9, AT1G65950, SLK2, AT1G68980, AT1G53560, TPR3, LYC, ATTPPA, CSTF77, AT1G12850, AT1G78200, AT3G61827, MSS3, CYP81G1, AT3G13224, TTG2, AGL80, AT1G62790, AT5G09960, AT5G14260, MOS1, AT1G18950,
AT5G39580, AT1G07170, AT3G11500, AT1G04910, AT5G45790, AT5G08200, CSN5B, PATL1, AT3G48880, AT5G67640, AT1G26270, ARLA1A, AT3G57060, SRO3, GATL5, AT2G44070, AT5G42620, KNU, AT5G55530, GDI1, AT4G31830, AT5G57565, AT1G15740, AT4G25020, CYP705A4,
AT2G25320, WNK5, AT1G61740, ATHB-15, ASG3, ATSLY1, AT2G43720, G6PD6, PGSIP3, CRF5, AT4G17616, AT5G18590, AT4G31330, SERK1, AT5G10080, LAC7, TBL35, ARI1, PAP17, MEE47, AT3G18510, AT4G31980, PAO1, AT5G59410, FLA16,
AT2G20030, AT3G54000, AT3G26612, AT5G57410, MKK9, PIFI, AT2G17160, AT2G24755, AT1G79160, AT3G55640, AT3G07540, AT1G06840, AT2G40460, AT3G14240, AT1G60110, AT3G06530, AT3G19300, iqd17, AT1G06980, AT2G19910, AGP24, AT3G61825, AT1G55820, FBP, AT5G58900,
AT4G39300, AT2G47480, AT1G34150, AT2G36200, AT3G53960, BBX21, ARF6, TBL12, XND1, AT1G32930, P4H5, AT4G31490, AT1G26790, PRT1, ZIP11, AT5G65480, AT5G52410, AT5G19090, AT2G31090, AT1G01225, AT3G02930, NPR3, MLO6, AT3G58760, AT4G28180,
QWRF8, AT1G22520, AT2G18910, AT3G03160, AT5G57181, HTB2, AT4G02860, AT3G25590, UBP23, AT1G22170, TOC132, AT1G66810, AT5G16930, AT2G15830, AT5G50760, OCT2, AT1G79020, AT2G19790, MIR167a, PCR2, AT4G28930, AT3G13437, TRM28, AT3G03570, E12A11,
AT2G29679, MED32, KUP9, AT1G77580, AT4G38760, PYR4, WEB1, AT1G35830, AT3G48240, AT5G17930, AT1G78210, AT1G03220, PAB7, RABA3, ATOEP16-2, AT5G22320, AT1G77060, NAC046, AT4G17610, AT1G22490, AT1G13448, AT4G12010, GT72B1, AT3G04320, GSTU5,
PSRP4, AT2G23110, AT3G16850, AT5G53030, AT4G08360, AT1G65120, AT5G23870, AT1G55365, AT4G01200, CRK5, AT5G47710, ABCB28, LBD29, AT1G32700, AT3G51980, ATCSLA09, AT5G47229, POLD2, AT1G31300, UBP21, NSI, AAPT2, ATMAP65-6, AT1G67620, AT4G12750,
NIK3, AT5G57070, AT1G18090, AT5G01390, FUG1, AT3G14205, AT1G61180, AT5G25940, LOV1, BT5, LSM2, MET18, RAB7A, AT4G33920, AT5G47260, TOM1, ATB' BETA, CHB3, SBH1, APEM9, AT1G28400, AT2G41090, RING1B, AT1G45010, AT5G43830,
MTN1, AT3G47560, AT5G05985, AT2G25790, AT5G44569, PEN3, DPD1, AT2G42300, MLO8, AT1G11120, AT1G24360, PDAT, AT1G33030, DAF1, AT4G33145, ckl12, AT3G13660, AT4G11380, AT1G78250, SEH, AT3G51325, AT5G49780, ACP3, CAM9, PIP5K2,
AT5G10650, CYP71B21, NGA1, RAE1, MEKK1, AT1G24330, QUL1, AT5G19830, IDD7, AT1G03260, PUB43, MUB4, PTAC5, NRPC1, AT1G71940, TOPP9, ERL1, AT2G47640, ACS, AT3G25573, AT1G65240, AT3G26360, AT1G80520, AT3G14200, ACR8,
ATMDAR2, AT5G01850, AT5G08240, AT5G43570, AT5G49540, AT3G45965, SGS3, AT1G53400, CAB1, AT1G55760, AT5G24206, PRR9, AT3G53775, AT2G02400, TIFY7, AT1G73350, AT3G28270, AT4G19440, IDD14, WAG2, AT1G80170, AT5G05510, MLS, AT4G22840, FBH2,
AT3G27340, AT3G13880, AT1G51440, AT1G64210, AT5G11700, AT2G35480, COBL10, AT3G15450, AT3G13580, PCB2, AT1G53025, AT2G05120, AT5G57785, AT5G45030, AT3G18940, AT3G20015, AT5G19340, AT3G56370, AT5G38160, GRF1, PSY1R, bZIP19, AT2G28690, AT5G65920, SP1L4,
CKX7, DRH1, NRPB4, AT3G51632, AT4G29930, AT3G07110, WRKY38, AT5G54910, WRKY32, AT3G63233, AT5G67090, PnsB4, MLO1, AT2G47090, MUR4, RCI2B, AT5G24890, AT5G06350, GATA3, UBP19, AT4G04180, AT5G17600, AT3G18250, CML38, AT4G32680,
EFS, HAT9, ALY2, RH36, AT2G29520, AT5G43540, GRP4, AT4G37850, AT2G27900, AMT1;2, AT5G53144, AT3G49610, AT4G10730, ZFN1, MIR402, AT4G33355, DRT102, AT3G13440, AT3G53830, AT3G62220, LD, ARO4, AT3G54790, AT2G37580, AT5G63020,
AT5G39990, CYP81D11, AT4G14360, AT5G03775, BLH8, AT1G79870, AT2G05910, AT3G08505, PP2A-4, SHL1, E2F3, NPGR2, AT5G56960, AT2G30840, CM3, AT1G44770, ZPR3, VPS28-1, AT3G09000, NTL8, AT2G29970, AT5G23460, AT5G48385, AT4G14290, IGMT5,
AT4G23880, AT3G59020, AT3G53490, AT3G24710, CYP706A4, AT5G14700, AT4G03460, MUB6, AT1G78890, AT2G37520, AT5G64180, RAP2.7, Toc90, ZFP4, MORF9, SLT1, SOS5, AT5G47540, AT2G45180, NDL3, GLCAK, RD21A, DCAF1, AT5G40640, AT1G34580,
AT5G16810, AT1G74580, HR4, EXO70A1, AT5G56350, Fes1A, AT3G05835, AT4G16750, SOB3, AT3G02910, CXE16, AT2G30720, AT2G46060, AT1G09460, KCS1, B120, AT3G02555, AT5G15740, MYB29, AT1G10900, NRPD1A, AT1G10050, ACBP1, AT5G45510, AT4G10360,
CRT3, DGK3, ARAD2, XPO1B, MAPKKK7, AT5G63150, RDUF1, AT4G17085, AT3G14595, MGP1, AT4G16790, IMPA-2, AT3G52955, AT4G17620, BRXL1, AT3G46450, CPK32, AT3G18952, AT3G52040, AT5G59250, IMPA-9, AT1G19010, AT5G60570, AT5G12460, EPR1,
PP2-A15, AT1G05675, AT2G27130, AT4G23885, TFIIS, AT5G40690, AT4G35030, AT2G36030, AT1G34315, PSAE-1, HOS15, AT2G33510, AT4G17000, AT3G09340, EDA7, AT2G07763, AT5G13770, AT1G28310, AT1G72125, AT5G03110, AT3G26910, AT4G25870, AT3G57740, GATA17, IDL4,
STY8, AT5G10290, AT1G17520, AT2G45540, AT1G65010, AT1G79100, AT2G46040, AT5G62710, NAC076, AT4G22560, AT1G80870, AGD8, GATL3, HAM1, AT3G01820, AT3G15980, LAC8, AT2G27310, POR C, AT5G54050, PP2-B10, GBF6, VSR5, AT4G33565, AT1G47340,
AT2G01900, AT3G10912, CHR17, TT2, DRS1, EHB1, CLT3, MBD8, AT2G46495, AT5G64030, AT2G19650, AT1G80850, AT1G72416, AT5G18940, AT1G31790, MYB3, AT2G25950, APC11, ZAP1, AT3G55520, MC3, AT5G02830, AT5G04840, AT3G01760, ERF53,
AT5G03970, AT5G18790, PYL6, AT5G53900, AT4G27680, TZP, AT5G18800, ADA2B, SBT3.5, AT2G24390, CCX4, AT1G51560, AT3G61571, CYP86C3, HK3, CRY3, ANAC087, AT1G55430, AT1G62301, AT3G11490, AT3G32920, AT1G56530, IMPL2, AT1G62045, AT5G57910,
AT1G02660, NUDT9, AT5G44580, XBAT34, ATG8D, AT3G28700, PSF2, PTAC18, SGT1B, ITPK4, AT5G53050, AT5G23850, AT2G34170, YSL3, KRP6, MIR472, ZAC, AT4G35750, ORC3, MAX2, MAP70-1, SK32, NHX4, AT3G10910, AT4G21216,
AT1G15890, AT5G49665, AT3G23750, AT5G64100, AT1G48598, SYP41, AT1G48960, CEJ1, ILR3, AT1G70950, FRA3, AT1G74120, AT5G61310, AT5G04238, BETA-OHASE 2, AT5G55070, AT5G04760, AT5G58950, AT2G01810, FER1, ABCG13, AT1G50930, AT1G50020, RPS6, AGG3,
AT5G02502, AT5G64550, AT2G33360, AT5G01090, AT4G17540, AT1G27030, PDIL1-3, AT5G18340, AT3G02360, MYB120, IDH-III, AT5G04045, AT5G47360, AT5G55960, AT5G05890, TRM24, AT3G09440, AT1G09060, HB5, AT1G20810, HEXO3, AT5G42570, AT4G26020, PEX4, AT3G02190,
GATL4, MYB20, MYB86, AT5G04860, PTM, AT4G22350, AT5G63500, AT5G27400, CYP89A9, HSP81-2, BET10, ARP7, RLK4, SULA, ALDH2C4, MAP70-4, AT2G24350, AT4G24730, BGLU43, KCS8, SKP2A, AT1G71110, AT1G30740, AT2G35945, AT4G27880,
GDU1, AT5G49448, AT3G55780, AUR3, PDIL5-1, AT1G61890, SLP3, AT3G54440, AT5G40060, CXE5, AT2G32295, AT1G76380, AT4G34920, BT2, AT1G19430, GSTU12, CSLC12, AT1G69000, AT2G19310, FLD, TGA10, AT5G23665, SKL1, PGR3, AT1G66460,
AT3G11415, AT1G68552, EDA6, WAK2, AT1G54385, WRKY21, WRKY3, AT1G02360, AT1G21480, AT4G16105, AT2G20230, AT5G26848, AT2G38365, SETH6, NAI2, AT2G23840, AT5G60548, WRKY8, GPX6, TOPII, RGL3, AGP16, AT2G21300, LAP2, ZFP5,
AT3G47010, AT5G51150, KEA3, HMGB5, AT4G10970, BPM5, AT2G41780, DA1, PME1, AT1G79510, LOG7, AT1G35614, GBF3, HVT1, AT3G23510, AT4G10910, AT5G02580, CLA1, PEX1, XYP1, ELF4-L3, AT2G03630, AT3G18957, AT3G61810, ENGase85B,
SUMO5, AT2G35742, AT1G15970, AT4G24340, CAM3, AT1G14580, AT1G19880, AT5G66860, AT5G01960, AT4G36945, AT5G58200, AT2G35830, AT5G18630, LCR60, AT2G32430, AT5G02970, PSK3, AT3G52110, NAC3, AT3G12860, MKK6, AT4G31000, DCP5, AT3G18790, AT2G01440,
NACA3, CAT6, EMB93, ERD1, AT4G25290, RLP57, EMB3136, AT2G31141, IREG2, AT1G78480, RAP2.10, MPK7, AT1G68470, TRN1, AT3G51290, AT5G22315, AT1G49900, AT1G05700, ERD2B, TPS4, AT5G06470, AT5G19150, AT4G02920, ZFP7, GRIK2,
AT5G45280, AT3G01175, TIR1, ADF5, PUT5, EDD1, TPX2, AT2G16365, CYP705A32, U2AF35B, ABCB26, AT5G24165, GPP1, TRM31, GAMMA CAL1, PGIP2, TIP2;3, AT1G18735, AT5G25530, NRPB3, AT2G37950, AT3G55390, AT3G46770, ABCI8, RPL3P,
AT3G25460, AT5G01734, AT5G42895, MPK19, D6PKL2, AT2G34224, LCR41, AT1G63170, UXS5, YSL8, AT2G21120, NFU3, AT2G25480, ATP-PRT1, AT2G39270, AT4G29050, AT1G78895, AT3G06750, AT4G20830, AT5G03980, AT1G71150, ATGSTF13, AT2G17280, CHR18, AT5G47730,
AT3G56760, AT4G37090, Hsp81.4, AT5G15815, AT1G05710, AT1G17830, SR34a, EDS1, AT2G24370, AT5G27220, AT3G49650, AT4G15140, AT3G07710, TAT3, GPAT9, AT2G34590, AT4G25920, UKL2, AT3G05730, AT3G14890, AT1G73130, AT1G64355, AT4G16050, GLN1;4, AT1G07128,
EER5, AT1G51980, AT5G01710, SDG2, ECA4, DCL1, AT3G20170, CLH1, AT5G19151, VOZ1, YLS7, MDH, AT4G35905, AT5G56850, CRF10, AT1G15170, AT3G22520, AT3G53380, CID4, AOC1, AT3G48390, AT5G13845, CPK9, AT3G27700, PYRB,
DAN1, HXK1, AT5G63300, AT4G31180, AT1G16520, AT5G05310, AT3G55410, AT2G21640, SWI3B, TRP1, AT4G20300, GAUT7, AT1G26650, AT3G52748, AT4G24700, AT1G27100, AT5G42190, GLY1, AT1G27520, AT4G30260, AT1G15330, ERG28, AT2G36300, SPT1, AT1G67792,
AT4G16442, HB-7, AT3G63210, AT2G33000, AT1G15530, MPK4, AT1G02610, AT3G59340, HB18, AT2G18890, VSR6, AT4G18820, AT3G17710, VIM4, CYCD3;1, AT3G02832, AT5G11810, INP1, AT5G27510, AT2G46000, NAC041, AT5G07800, DWA3, Tic22-IV, AT1G54010,
AT5G54200, AT1G29965, RHA1, AT5G01670, SUVH3, AT5G44530, AT5G46840, AFB2, AT5G03320, AT3G22210, AT5G52420, RBP47A, AT3G48570, NTRB, CRSH, AT1G78880, AT2G33793, EDE1, AGD9, AT5G19120, AT5G65980, PEPR1, MAP65-4, PLDALPHA1, AT3G51390,
AT5G21280, AT1G67720, AT5G65205, AT3G57020, AT5G19190, AT5G17540, AT1G76370, AT1G17145, NET2C, RBP47C', AT1G68185, PRE5, NAC1, AT1G09995, AT3G02430, AT5G60030, EML2, SKS1, AT2G20142, ATATH8, NADP-ME2, UGT76E11, AT4G04670, AT2G42130, AT3G25727,
GSO1, NSH5, EXPB3, AT5G10070, UBP9, PBRP, ABF1, AT3G15610, SHR, AT5G54030, PHYE, AT1G67390, CR4, AT1G61240, AT1G74470, SR1, ENODL15, AT1G15650, AT3G48030, ERF14, ASG1, WIN2, U49.1, AT5G65530, NAC2,
MSL6, TOE2, COR413IM1, AT1G70640, AT2G33730, NEK6, KEA6, AT1G60070, PI4K GAMMA 4, AT2G34110, AT4G28060, STN7, AT4G38890, SK21, AT4G27450, AT1G20170, VPS60.1, AT1G73950, BLI, RBP47B, RCAR3, GK-1, PUB8, AT4G17975, TIM17-2,
AT1G52310, PAP1, CKB4, AT2G21160, AT2G46360, PYL1, AT5G50150, AT3G57910, PEPR2, AT1G78790, AT1G64450, VPS41, AT1G20950, POL, AT5G61220, AT2G25560, GATA1, AT5G53930, AT3G62570, VAP27-2, AT3G01345, GMI1, AT5G65620, ATK4, AT3G03130,
AT2G19572, PP2CG1, AT5G03310, AT1G05860, AT2G28570, AT2G01755, TBP1, UGT71C5, AT5G55210, GTB1, CYP98A3, DGK2, AT4G09500, AT3G50651, AT4G14990, AT1G16830, CDC48, FC2, SYN2, AT3G59080, AT5G60990, LSP1, AT5G18400, AT3G19120, MIR160b,
SAG21, OFP15, AT1G53635, LHCB2.1, AT1G80060, BBX15, SKD1, AT1G09665, AT4G24130, CPD, AT3G06145, AT1G25420, TEM1, KAN2, AT3G53390, AT1G02070, AT3G15430, AT4G38710, AT1G07660, AT5G30490, AT1G09920, AT3G15380, VPS2.1, OVA1, AT5G21005,
PnsL2, RHM1, AT1G05870, LSU4, NTMC2T6.2, AT5G50840, AT1G52370, AGP2, STY1, ZIGA4, AT1G21200, AT5G53570, AT1G01980, AT2G38590, AT4G26555, ARFA1D, AT5G43260, AGL65, Hsp70-15, AT4G11175, AT2G39410, SEP1, SDHAF2, LBD39, AT4G40030,
AT1G15757, TAF6B, AT3G22104, AT3G07470, AT1G18820, RSH3, AT5G41774, AT5G41030, AT5G46900, AT1G60160, PCK1, CHR40, AT1G06990, RVE8, ABCG14, MIR403, AT2G22100, AT1G77525, GLR2.7, SCL5, GGT1, AT3G25880, AT2G32760, AT3G62860, AT1G63610,
SERPIN1, ATCRT1, AT4G20030, EIL3, AT5G63490, ABCI17, AT4G17650, AT4G19410, AT1G18390, AT2G24830, CKB3, CLE22, AT4G37810, AT2G36895, AT3G58820, LPP3, AT2G20400, AT5G58640, AT3G57440, AT1G54110, AT4G24970, AT2G04865, AT2G04100, AT3G27290, AMY2,
FLA10, HSFA6A, AT1G65295, VPS24.2, DREB19, RK1, AT3G09100, AT5G07610, GASA5, AT3G15350, AT5G41730, AT1G03040, AT4G32250, FER2, AT4G29735, AT4G26410, OBP3, AT3G13950, AT3G14910, AT5G06440, KICP-02, ATL5, AMY3, AT3G07115, OPT3,
SOB5, AT3G02500, FY, AT5G65290, AT1G25422, AT3G51620, AT1G21920, AT5G15240, AT1G35255, AT5G56460, AT3G55485, AT5G51812, AT2G32150, ATG18B, HMGS, TRM25, FBH4, AT4G40080, AT3G44050, AT1G76220, TRM21, PLMT, TOM3, SPCH, AT3G07570,
AT5G50915, AT1G70280, AT2G40510, EMB1075, BASS2, ARGOS, SHP2, SQS1, RCI2A, AT5G62360, WAV2, AT4G29360, AT1G02290, MIR166a, AMT1;1, AT1G76110, WRKY47, RHA1B, BRD4, DEG14, AT2G24360, PDE345, PRAF1, PP2A-3, LOG5,
ATSIK, AT1G17665, AT2G44670, AT1G79970, AGF2, AT4G11845, AT5G45480, AT5G59140, AT2G30700, AT2G26800, AT1G77480, RHM3, AT2G47660, AT1G20691, PHO2, AT3G49210, AT3G43960, SLD1, AT4G11000, LOL1, AT4G21500, BLOS2, MPK11, AT2G22110, AT3G19390,
AT3G13310, AT3G24530, POK2, AT5G04520, AT5G11020, AT3G04780, MIR161, AT4G31790, AT3G53190, AGO2, DFB, AT2G47850, CYP706A6, AT3G11210, emb2737, MKP1, CPC, UPS2, AT5G66580, AT4G39900, AT5G45560, AT3G15080, AT3G08000, CNGC15, AT4G03435,
RR12, AT2G29670, DAG2, TBL25, AT2G05760, ZFHD1, WRKY36, RER1B, AT4G11876, AT2G43800, LAZ1, AT1G77190, AGP9, RLP32, TPLATE, AT5G12350, SCP2, AT2G23070, AT1G31870, AT3G15890, PRA1.B6, DBP1, AT5G48970, AT3G26340, AT4G28085,
GT2, AT3G54360, UBC3, AKR4C8, HB30, CCoAOMT1, MGP3, AT5G06110, AT3G06520, DNMT2, VIN3, AT1G11655, AT5G04550, LSF1, AT3G14067, AT2G03640, AT5G57460, AT2G31850, AT5G13590, AT3G47295, SARD1, AT1G77230, AT5G66070, PPOX, TGA9,
CPK28, AT3G09890, AT2G25720, SCL1, RAB1C, RBP-DR1, PEX10, AT5G67460, AT2G35200, AT1G72141, AT1G36730, AT1G64583, AT1G50000, NET1D, AT1G69050, CLE25, BAM4, AT1G03960, AT1G55680, AT2G43990, AT1G18160, AT1G05350, A/N-InvD, BOP2, UAP56a,
AT5G17190, XLG2, AT2G32320, FBP7, MCM8, CYP71B14, MAKR5, AT3G60980, AT3G04550, AT1G78910, 4CL5, HSFB4, ACO1, TBL45, SSE1, AT5G13260, AT5G67620

Transcription factor gene: AT2G45660
